Propanoyl-CoA degradation in Mangrovibacterium diazotrophicum

Class: Metabolic intermediate metabolism. Proteins placed by automatic annotation (unreviewed entries).

Sub-pathway: succinyl-CoA from propanoyl-CoA
Step 3 of 3: methylmalonyl-CoA mutase (EC 5.4.99.2). Genes: BC643_2261 (A0A419W922)
  (R)-methylmalonyl-CoA = succinyl-CoA [RHEA:22888]
